Pathway: Riboflavin metabolism - Rhodococcus gordoniae
KEGG pathway rgor00740
Organism: Rhodococcus gordoniae (Prokaryotes > Bacteria > Actinomycetota > Rhodococcus)
Projected from a reference pathway through KEGG orthologs, so not all of it need apply to this organism.
Class: Metabolism > Metabolism of cofactors and vitamins

## Riboflavin biosynthesis, plants and bacteria, GTP => riboflavin/FMN/FAD (module M00125, partly present)
1) GTP => 2,5-Diamino-6-(5-phospho-D-ribosylamino)pyrimidin-4(3H)-one. GTP + 4 H2O <=> Formate + 2,5-Diamino-6-(5-phospho-D-ribosylamino)pyrimidin-4(3H)-one + 2 Orthophosphate (R00425, EC 3.5.4.25). Catalysed by 3,4-dihydroxy 2-butanone 4-phosphate synthase / GTP cyclohydrolase II: NMQ04_09760.
2) 2,5-Diamino-6-(5-phospho-D-ribosylamino)pyrimidin-4(3H)-one => 5-Amino-6-(5'-phosphoribosylamino)uracil. 2,5-Diamino-6-(5-phospho-D-ribosylamino)pyrimidin-4(3H)-one + H2O <=> 5-Amino-6-(5'-phosphoribosylamino)uracil + Ammonia (R03459, EC 3.5.4.26). Catalysed by diaminohydroxyphosphoribosylaminopyrimidine deaminase / 5-amino-6-(5-phosphoribosylamino)uracil reductase: ribD (NMQ04_09750).
3) 5-Amino-6-(5'-phosphoribosylamino)uracil => 5-Amino-6-(5'-phospho-D-ribitylamino)uracil. 5-Amino-6-(5'-phospho-D-ribitylamino)uracil + NADP+ <=> 5-Amino-6-(5'-phosphoribosylamino)uracil + NADPH + H+ (R03458, EC 1.1.1.193). Catalysed by diaminohydroxyphosphoribosylaminopyrimidine deaminase / 5-amino-6-(5-phosphoribosylamino)uracil reductase: ribD.
4) 5-Amino-6-(5'-phospho-D-ribitylamino)uracil => 5-Amino-6-(1-D-ribitylamino)uracil. Reaction R07280. No gene is listed for this step.
5) New starting compound: D-Ribulose 5-phosphate => L-3,4-Dihydroxybutan-2-one 4-phosphate. D-Ribulose 5-phosphate <=> L-3,4-Dihydroxybutan-2-one 4-phosphate + Formate (R07281, EC 4.1.99.12). Catalysed by 3,4-dihydroxy 2-butanone 4-phosphate synthase / GTP cyclohydrolase II: NMQ04_09760.
6) 5-Amino-6-(1-D-ribitylamino)uracil + L-3,4-Dihydroxybutan-2-one 4-phosphate => 6,7-Dimethyl-8-(D-ribityl)lumazine. 5-Amino-6-(1-D-ribitylamino)uracil + L-3,4-Dihydroxybutan-2-one 4-phosphate <=> 6,7-Dimethyl-8-(D-ribityl)lumazine + 2 H2O + Orthophosphate (R04457, EC 2.5.1.78). Catalysed by 6,7-dimethyl-8-ribityllumazine synthase: ribH (NMQ04_09765), NMQ04_10975.
7) 6,7-Dimethyl-8-(D-ribityl)lumazine => Riboflavin. 2 6,7-Dimethyl-8-(D-ribityl)lumazine <=> Riboflavin + 5-Amino-6-(1-D-ribitylamino)uracil (R00066, EC 2.5.1.9). Catalysed by riboflavin synthase: NMQ04_09755.
8) Riboflavin => FMN. ATP + Riboflavin <=> ADP + FMN (R00549, EC 2.7.1.26). Catalysed by riboflavin kinase / FMN adenylyltransferase: NMQ04_08720.
9) FMN => FAD. ATP + FMN <=> Diphosphate + FAD (R00161, EC 2.7.7.2). Catalysed by riboflavin kinase / FMN adenylyltransferase: NMQ04_08720.

## Further reactions
- Reduced FMN => Dimethylbenzimidazole. Reduced FMN + Oxygen <=> Dimethylbenzimidazole + D-Erythrose 4-phosphate + H2O (R09083, EC 1.13.11.79). Catalysed by 5,6-dimethylbenzimidazole synthase: bluB (NMQ04_03280).
- Prenol => Dimethylallyl phosphate. Prenol + ATP <=> Dimethylallyl phosphate + ADP (R12897, EC 2.7.1.-). Catalysed by hydroxyethylthiazole kinase: thiM (NMQ04_01565).

## Compounds on the reference map, across all species
FAD; GTP; FMN; D-Ribulose 5-phosphate; Dimethylallyl diphosphate; Riboflavin; Ribitol; Reduced riboflavin; 5-Amino-6-(5'-phosphoribosylamino)uracil; 2,5-Diamino-6-(5-phospho-D-ribosylamino)pyrimidin-4(3H)-one; FADH2; Prenol; Lumichrome; Reduced FMN; Dimethylbenzimidazole; 6,7-Dimethyl-8-(D-ribityl)lumazine; 5-Amino-6-(5'-phospho-D-ribitylamino)uracil; 5-Amino-6-(1-D-ribitylamino)uracil; 7-Hydroxy-6-methyl-8-ribityllumazine; L-3,4-Dihydroxybutan-2-one 4-phosphate; 2-Amino-5-formylamino-6-(5-phospho-D-ribosylamino)pyrimidin-4(3H)-one; 2,5-Diamino-6-(5-phospho-D-ribitylamino)pyrimidin-4(3H)-one; Dimethylallyl phosphate; Prenylated FMNH2

## Related pathways
- Pentose phosphate pathway; Pentose and glucuronate interconversions; Purine metabolism; Porphyrin metabolism; Terpenoid backbone biosynthesis
